Organism: Corynebacterium tuberculostearicum. Proteins placed by automatic annotation (unreviewed entries).

Sub-pathway: N-formimidoyl-L-glutamate from L-histidine
Step 1 of 3: histidine ammonia-lyase (EC 4.3.1.3). Genes: hutH (JDP02_00440, A0A8I1HVX0)
  L-histidine = trans-urocanate + NH4(+) [RHEA:21232]
Step 2 of 3: urocanate hydratase (EC 4.2.1.49). Genes: hutU (JDP02_00450, A0A7Y9ZY07)
  4-imidazolone-5-propanoate = trans-urocanate + H2O [RHEA:13101]
Step 3 of 3: imidazolonepropionase (EC 3.5.2.7). Genes: JDP02_00455 (A0A8I1HTI2)
  4-imidazolone-5-propanoate + H2O = N-formimidoyl-L-glutamate [RHEA:23660]

Sub-pathway: L-glutamate from N-formimidoyl-L-glutamate (hydrolase route)
Step 1 of 1: formimidoylglutamase (EC 3.5.3.8). Genes: hutG (JDP02_00425, A0A8I1LBT7)
  N-formimidoyl-L-glutamate + H2O = formamide + L-glutamate [RHEA:22492]

Pathway: L-histidine degradation into L-glutamate (amino-acid degradation) in Corynebacterium tuberculostearicum.
